MapMan bin: Enzyme classification > EC_5 isomerases > EC_5.2 cis-trans-isomerase
Species: Allium sativum
Database: MapMan bin assignment (PLAZA 5.0)
Identifier: 50.5.2
Parent bin: Enzyme classification > EC_5 isomerases

Genes assigned to this bin (12):
Asa3G00414, Asa6G00300, Asa6G03382, Asa8G05784, Asa7G03814, Asa7G05066, Asa4G00466, Asa7G03624, Asa5G01629, Asa6G00297, Asa4G05797, Asa2G02031
